# Biosynthesis of various plant secondary metabolites - Glutamicibacter halophytocola
KEGG pathway gar00999
Organism: Glutamicibacter halophytocola (Prokaryotes > Bacteria > Actinomycetota > Glutamicibacter)
Genes are placed on KEGG's reference pathway by orthology. The organism may not use every step.
Class: Metabolism > Biosynthesis of other secondary metabolites

## Reactions
  L-Methionine => S-Adenosyl-L-methionine. Orthophosphate + Diphosphate + S-Adenosyl-L-methionine <=> ATP + L-Methionine + H2O (R00177, EC 2.5.1.6). Catalysed by S-adenosylmethionine synthetase: AOZ07_08770.
  cis-beta-D-Glucosyl-2-hydroxycinnamate => cis-2-Hydroxycinnamate. cis-beta-D-Glucosyl-2-hydroxycinnamate + H2O <=> cis-2-Hydroxycinnamate + D-Glucose (R04998, EC 3.2.1.21). Catalysed by beta-glucosidase: AOZ07_02570, AOZ07_16275.
  3-Dehydroshikimate => 3,5-Dehydroshikimate. 3-Dehydroshikimate + NADP+ <=> 3,5-Dehydroshikimate + NADPH + H+ (R12885, EC 1.1.1.25). Catalysed by shikimate dehydrogenase: AOZ07_13410.
